Chorismate biosynthesis in Actinosynnema pretiosum

Class: Metabolic intermediate biosynthesis. Proteins placed by automatic annotation (unreviewed entries).

Sub-pathway: chorismate from D-erythrose 4-phosphate and phosphoenolpyruvate
Step 1 of 7: 3-deoxy-7-phosphoheptulonate synthase (EC 2.5.1.54). Genes: CNX65_06915 (A0A290Z1Z7), CNX65_13775 (A0A290Z5F6), CNX65_15945 (A0A290Z6H5)
  D-erythrose 4-phosphate + phosphoenolpyruvate + H2O = 7-phospho-2-dehydro-3-deoxy-D-arabino-heptonate + phosphate [RHEA:14717]
Step 2 of 7: 3-dehydroquinate synthase (EC 4.2.3.4). Genes: aroB (CNX65_26150, A0A290ZBG7)
  7-phospho-2-dehydro-3-deoxy-D-arabino-heptonate = 3-dehydroquinate + phosphate [RHEA:21968]
Step 3 of 7: 3-dehydroquinate dehydratase (EC 4.2.1.10). Genes: aroQ (CNX65_16260, A0A290Z6L7), aroQ (CNX65_26145, A0A290ZBI4)
  3-dehydroquinate = 3-dehydroshikimate + H2O [RHEA:21096]
Step 5 of 7: shikimate kinase (EC 2.7.1.71). Genes: aroK (CNX65_26155, A0A290ZBF0)
  shikimate + ATP = 3-phosphoshikimate + ADP + H(+) [RHEA:13121]
Step 6 of 7: 3-phosphoshikimate 1-carboxyvinyltransferase (EC 2.5.1.19). Genes: aroA (CNX65_31020, A0A290ZDY7)
  3-phosphoshikimate + phosphoenolpyruvate = 5-O-(1-carboxyvinyl)-3-phosphoshikimate + phosphate [RHEA:21256]
Step 7 of 7: chorismate synthase (EC 4.2.3.5). Genes: aroC (CNX65_26160, A0A290ZHC4)
  5-O-(1-carboxyvinyl)-3-phosphoshikimate = chorismate + phosphate [RHEA:21020]
